Clusters of the STRING functional association network
Organism: Escherichia coli O157:H7 str. EDL933
Each line gives the genes, then the name.

Z1550, Z1552, Z1553, Z1554, Z1555, Z1556 -> Mixed, incl. FtsX-like permease family, and Beta-ketoacyl synthase, C-terminal domain
recD, recB, ptr, recC, ppdC, ygdB -> Double-strand break repair, and Peptidase M16 inactive domain
Z1051, Z1052, gsiA, gsiB, gsiC, gsiD, oppA, oppB, oppC, oppD, oppF, ddpX, ddpA, ddpB, ddpC, ddpD, ddpF, mppA, sapA, sapB, sapC, sapD, sapF, yebH, yejA, yejB, yejE, yejF, ygiS, dppF, dppD, dppC, dppB, dppA -> Peptide transport, and Bacterial extracellular solute-binding proteins, family 5 Middle
Z1051, Z1052, gsiA, gsiB, gsiC, gsiD, oppA, oppB, oppC, oppD, oppF, ddpA, ddpB, ddpC, ddpD, ddpF, mppA, sapA, sapB, sapC, sapD, sapF, ygiS, dppF, dppD, dppC, dppB, dppA -> Peptide transport, and Bacterial extracellular solute-binding proteins, family 5 Middle
oppA, oppB, oppC, oppD, oppF, ddpA, ddpB, ddpC, ddpD, ddpF, mppA, sapA, sapB, sapC, sapD, sapF, ygiS, dppF, dppD, dppC, dppB, dppA -> Peptide transport, and Bacterial extracellular solute-binding proteins, family 5 Middle
oppA, oppB, oppC, oppD, oppF, ddpA, ddpB, ddpC, ddpD, ddpF, mppA, ygiS, dppF, dppD, dppC, dppB, dppA -> Peptide transport, and Bacterial extracellular solute-binding proteins, family 5 Middle
oppA, oppB, oppC, oppD, oppF, ddpA, ddpB, ddpC, ddpD, ddpF, mppA, ygiS -> beta-Lactam resistance, and Oligopeptide/dipeptide transporter, C-terminal region
ddpA, ddpB, ddpC, ddpD, ddpF -> Oligopeptide/dipeptide transporter, C-terminal region, and N-terminal TM domain of oligopeptide transport permease C
oppA, oppB, oppC, oppD, oppF -> beta-Lactam resistance
dppF, dppD, dppC, dppB, dppA -> Peptide transport, and Oligopeptide/dipeptide transporter, C-terminal region
sapA, sapB, sapC, sapD, sapF -> Peptide transport, and N-terminal TM domain of oligopeptide transport permease C
Z1051, Z1052, gsiA, gsiB, gsiC, gsiD -> Mixed, incl. Asparaginase, and Oligopeptide/dipeptide transporter, C-terminal region
ybaW, tesB, ybaB, ybbN, ybbO, tesA, ybbA, ybbP, yciA, ptrB -> Mixed, incl. Biosynthesis of unsaturated fatty acids, and Bacterial nucleoid
ybbN, ybbO, tesA, ybbA, ybbP -> Mixed, incl. Biosynthesis of unsaturated fatty acids, and Tetratricopeptide repeat
betA, betB, betI, betT, gltL, gltK, gltJ, ybeJ, glnQ, glnP, glnH, artJ, artM, artQ, artI, artP, ybjP, Z1096, yecC, yecS, fliY, yehW, yehX, yehY, yehZ, hisP, hisM, hisQ, hisJ, argT, proV, proW, proX, ygaY, ygaZ, ygaH, yhdW, yhdX, yhdY, yhdZ -> Amino acid transport, and Choline metabolic process
gltL, gltK, gltJ, ybeJ, glnQ, glnP, glnH, artJ, artM, artQ, artI, artP, yecC, yecS, fliY, hisP, hisM, hisQ, hisJ, argT, yhdW, yhdX, yhdY, yhdZ -> Amino acid transport
glnQ, glnP, glnH, artJ, artM, artQ, artI, artP, yecC, yecS, fliY, hisP, hisM, hisQ, hisJ, argT -> Mixed, incl. Ligand-gated channel activity, and ABC-type amino acid transporter activity
glnQ, glnP, glnH, yecC, yecS, fliY, hisP, hisM, hisQ, hisJ, argT -> Mixed, incl. ABC-type amino acid transporter activity, and Ligand-gated channel activity
glnQ, glnP, glnH, yecC, yecS, fliY -> Ligand-gated channel activity, and ABC-type amino acid transporter activity
hisP, hisM, hisQ, hisJ, argT -> Mixed, incl. ABC-type amino acid transporter activity, and Bacterial periplasmic substrate-binding proteins
mutT, nth, xthA, nfo, ung, mutY, mutM -> Base excision repair
artJ, artM, artQ, artI, artP -> Ligand-gated channel activity, and ABC-type amino acid transporter activity
betA, betB, betI, betT, yehW, yehX, yehY, yehZ, proV, proW, proX, ygaY, ygaZ, ygaH -> Mixed, incl. Choline metabolic process, and Substrate binding domain of ABC-type glycine betaine transport system
yehW, yehX, yehY, yehZ, proV, proW, proX -> Mixed, incl. Substrate binding domain of ABC-type glycine betaine transport system, and Amino-acid betaine transport
yadG, yadH, nfnB, ybhR, ybhS, ybhF, ybhG, ybiH, rhlE, Z1018, ybjC, mdaA, rimK, ybjN, ycaO, Z1787, acpD, hicB-2, hicA, yhhJ, yhiH, yhiI -> Mostly uncharacterized, incl. ABC-2 family transporter protein, and Nitroreductase family
ybhR, ybhS, ybhF, ybhG, ybiH, rhlE, Z1018, hicB-2, hicA, yhhJ, yhiH, yhiI -> Mixed, incl. ABC-2 family transporter protein, and mRNA binding
ybhR, ybhS, ybhF, ybhG, ybiH -> Mixed, incl. ABC-2 family transporter protein, and HlyD family secretion protein
hicB-2, hicA, yhhJ, yhiH, yhiI -> Mixed, incl. ABC-2 family transporter protein, and mRNA binding
nfnB, mdaA, ycaO, Z1787, acpD -> Nitroreductase family, and NADPH-dependent FMN reductase
yaiM, adhC, yaiN, afuC, afuB, afuA, Z0461, Z0462, Z0463, potF, potG, potH, potI, potD, potC, potB, potA, ydcV, ydcU, ydcT, ydcS, yeiG -> Mixed, incl. Polyamine transport, and Binding-protein-dependent transport system inner membrane component
potF, potG, potH, potI, potD, potC, potB, potA -> Polyamine transport, and Binding-protein-dependent transport system inner membrane component
afuC, afuB, afuA, Z0461, Z0462, Z0463 -> Mixed, incl. TOBE domain, and Bacterial extracellular solute-binding protein
yahK, mgsA, adhP, Z2403, sieB, ydaD, racC, recE, recT, lar, ydaC, ydaQ, intR, ydaO, yebO, yobH, tra8_2, Z2994, yoeF, yfeG, eutK, eutL, eutC, eutB, eutA, eutH, eutG, eutJ, eutE, cchB, cchA, eutT, eutQ, eutP, eutS, yghU, yqhC, yqhD, yqhE, yqjG, aldB, yiaY, yibF, gldA, qor, yjgB -> Mixed, incl. Ethanolamine metabolic process, and Alcohol dehydrogenase GroES-like domain
yahK, mgsA, adhP, yoeF, yfeG, eutK, eutL, eutC, eutB, eutA, eutH, eutG, eutJ, eutE, cchB, cchA, eutT, eutQ, eutP, eutS, yghU, yqhC, yqhD, yqhE, yqjG, aldB, yiaY, yibF, gldA, qor, yjgB -> Mixed, incl. Ethanolamine metabolic process, and Alcohol dehydrogenase GroES-like domain
yahK, mgsA, adhP, eutG, eutE, yghU, yqhC, yqhD, yqhE, yqjG, aldB, yiaY, yibF, gldA, qor, yjgB -> Mixed, incl. Alcohol dehydrogenase GroES-like domain, and Iron-containing alcohol dehydrogenase
yahK, adhP, eutG, eutE, aldB, yiaY, yjgB -> Mixed, incl. Naphthalene degradation, and Zinc-binding dehydrogenase
mgsA, yqhC, yqhD, yqhE, gldA -> Mixed, incl. Ascorbate biosynthesis, and MGS-like domain
eutK, eutL, eutC, eutB, eutA, eutH, eutJ, cchB, cchA, eutT, eutQ, eutP, eutS -> Ethanolamine metabolic process, and EutQ-like cupin domain
eutJ, cchB, cchA, eutT, eutQ, eutP, eutS -> Mixed, incl. Bacterial microcompartment, and EutQ-like cupin domain
dcm-2, exoX, vsr, dcm, mutH, mutL -> Mismatch repair, and DNA methylation on cytosine
